Peptidoglycan biosynthesis - Ligilactobacillus acidipiscis
KEGG pathway laca00550
Organism: Ligilactobacillus acidipiscis (Prokaryotes > Bacteria > Bacilli > Ligilactobacillus)
Derived from the reference map by orthology, which does not show that the pathway is active here.
Class: Metabolism > Glycan biosynthesis and metabolism

Peptidoglycan is a macromolecule made of long aminosugar strands cross-linked by short peptides. It forms the cell wall in bacteria surrounding the cytoplasmic membrane. The glycan strands are typically comprised of repeating N-acetylglucosamine (GlcNAc) and N-acetylmuramic acid (MurNAc) disaccharides. Each MurNAc is linked to a peptide of three to five amino acid residues. Disaccharide subunits are first assembled on the cytoplasmic side of the bacterial membrane on a polyisoprenoid anchor (lipid I and II). Polymerization of disaccharide subunits by transglycosylases and cross-linking of glycan strands by transpeptidases occur on the other side of the membrane. Bacterial cell wall biosynthesis inhibitors form a major class of antibiotics.

## Reactions
- UDP-N-acetyl-alpha-D-glucosamine => UDP-N-acetyl-3-(1-carboxyvinyl)-D-glucosamine. Phosphoenolpyruvate + UDP-N-acetyl-alpha-D-glucosamine <=> UDP-N-acetyl-3-(1-carboxyvinyl)-D-glucosamine + Orthophosphate (R00660, EC 2.5.1.7). Catalysed by UDP-N-acetylglucosamine 1-carboxyvinyltransferase: LAC1533_0751, LAC1533_1468.
- UDP-N-acetyl-3-(1-carboxyvinyl)-D-glucosamine => UDP-N-acetylmuramate. UDP-N-acetylmuramate + NAD+ <=> UDP-N-acetyl-3-(1-carboxyvinyl)-D-glucosamine + NADH + H+ (R03191, EC 1.3.1.98). Catalysed by UDP-N-acetylmuramate dehydrogenase: LAC1533_0867.
- UDP-N-acetylmuramate => UDP-N-acetylmuramoyl-L-alanine. ATP + UDP-N-acetylmuramate + L-Alanine <=> ADP + Orthophosphate + UDP-N-acetylmuramoyl-L-alanine (R03193, EC 6.3.2.8). Catalysed by UDP-N-acetylmuramate--alanine ligase: LAC1533_0968.
- UDP-N-acetylmuramoyl-L-alanine => UDP-N-acetylmuramoyl-L-alanyl-D-glutamate. ATP + UDP-N-acetylmuramoyl-L-alanine + D-Glutamate <=> ADP + Orthophosphate + UDP-N-acetylmuramoyl-L-alanyl-D-glutamate (R02783, EC 6.3.2.9). Catalysed by UDP-N-acetylmuramoylalanine--D-glutamate ligase: LAC1533_1385.
- UDP-N-acetylmuramoyl-L-alanyl-gamma-D-glutamyl-L-lysine + D-Alanyl-D-alanine => UDPMurNAc(oyl-L-Ala-D-gamma-Glu-L-Lys-D-Ala-D-Ala). ATP + UDP-N-acetylmuramoyl-L-alanyl-gamma-D-glutamyl-L-lysine + D-Alanyl-D-alanine <=> ADP + Orthophosphate + UDPMurNAc(oyl-L-Ala-D-gamma-Glu-L-Lys-D-Ala-D-Ala) (R04573, EC 6.3.2.10). Catalysed by UDP-N-acetylmuramoyl-tripeptide--D-alanyl-D-alanine ligase: LAC1533_0761.
- UDPMurNAc(oyl-L-Ala-D-gamma-Glu-L-Lys-D-Ala-D-Ala) + di-trans,poly-cis-Undecaprenyl phosphate => MurAc(oyl-L-Ala-D-gamma-Glu-L-Lys-D-Ala-D-Ala)-diphospho-undecaprenol. UDPMurNAc(oyl-L-Ala-D-gamma-Glu-L-Lys-D-Ala-D-Ala) + di-trans,poly-cis-Undecaprenyl phosphate <=> UMP + MurAc(oyl-L-Ala-D-gamma-Glu-L-Lys-D-Ala-D-Ala)-diphospho-undecaprenol (R05629, EC 2.7.8.13). Catalysed by phospho-N-acetylmuramoyl-pentapeptide-transferase: LAC1533_1386.
- MurAc(oyl-L-Ala-D-gamma-Glu-L-Lys-D-Ala-D-Ala)-diphospho-undecaprenol => Undecaprenyl-diphospho-N-acetylmuramoyl-(N-acetylglucosamine)-L-alanyl-gamma-D-glutamyl-L-lysyl-D-alanyl-D-alanine. MurAc(oyl-L-Ala-D-gamma-Glu-L-Lys-D-Ala-D-Ala)-diphospho-undecaprenol + UDP-N-acetyl-alpha-D-glucosamine <=> Undecaprenyl-diphospho-N-acetylmuramoyl-(N-acetylglucosamine)-L-alanyl-gamma-D-glutamyl-L-lysyl-D-alanyl-D-alanine + UDP (R05662, EC 2.4.1.227). Catalysed by UDP-N-acetylglucosamine--N-acetylmuramyl-(pentapeptide) pyrophosphoryl-undecaprenol N-acetylglucosamine transferase: LAC1533_1384.
- Undecaprenyl-diphospho-N-acetylmuramoyl-(N-acetylglucosamine)-L-alanyl-gamma-D-glutamyl-L-lysyl-D-alanyl-D-alanine => Undecaprenyl-diphospho-N-acetylmuramoyl-(N-acetylglucosamine)-L-alanyl-D-isoglutaminyl-L-lysyl-D-alanyl-D-alanine. ATP + Undecaprenyl-diphospho-N-acetylmuramoyl-(N-acetylglucosamine)-L-alanyl-gamma-D-glutamyl-L-lysyl-D-alanyl-D-alanine + Ammonia <=> ADP + Orthophosphate + Undecaprenyl-diphospho-N-acetylmuramoyl-(N-acetylglucosamine)-L-alanyl-D-isoglutaminyl-L-lysyl-D-alanyl-D-alanine (R05030, EC 6.3.5.13). Catalysed by lipid II isoglutaminyl synthase (glutamine-hydrolysing): LAC1533_1485; lipid II isoglutaminyl synthase (glutamine-hydrolysing): LAC1533_1484.
- UDP-N-acetylmuramoyl-L-alanyl-D-glutamate => UDP-N-acetylmuramoyl-L-alanyl-gamma-D-glutamyl-meso-2,6-diaminopimelate. ATP + UDP-N-acetylmuramoyl-L-alanyl-D-glutamate + meso-2,6-Diaminoheptanedioate <=> ADP + Orthophosphate + UDP-N-acetylmuramoyl-L-alanyl-gamma-D-glutamyl-meso-2,6-diaminopimelate (R02788, EC 6.3.2.13). Catalysed by UDP-N-acetylmuramoyl-L-alanyl-D-glutamate--2,6-diaminopimelate ligase: LAC1533_2085.
- UDP-N-acetylmuramoyl-L-alanyl-gamma-D-glutamyl-meso-2,6-diaminopimelate + D-Alanyl-D-alanine => UDP-N-acetylmuramoyl-L-alanyl-D-glutamyl-6-carboxy-L-lysyl-D-alanyl-D-alanine. ATP + UDP-N-acetylmuramoyl-L-alanyl-gamma-D-glutamyl-meso-2,6-diaminopimelate + D-Alanyl-D-alanine <=> ADP + Orthophosphate + UDP-N-acetylmuramoyl-L-alanyl-D-glutamyl-6-carboxy-L-lysyl-D-alanyl-D-alanine (R04617, EC 6.3.2.10). Catalysed by UDP-N-acetylmuramoyl-tripeptide--D-alanyl-D-alanine ligase: LAC1533_0761.
- UDP-N-acetylmuramoyl-L-alanyl-D-glutamyl-6-carboxy-L-lysyl-D-alanyl-D-alanine + di-trans,poly-cis-Undecaprenyl phosphate => Undecaprenyl-diphospho-N-acetylmuramoyl-L-alanyl-D-glutamyl-meso-2,6-diaminopimeloyl-D-alanyl-D-alanine. UDP-N-acetylmuramoyl-L-alanyl-D-glutamyl-6-carboxy-L-lysyl-D-alanyl-D-alanine + di-trans,poly-cis-Undecaprenyl phosphate <=> UMP + Undecaprenyl-diphospho-N-acetylmuramoyl-L-alanyl-D-glutamyl-meso-2,6-diaminopimeloyl-D-alanyl-D-alanine (R05630, EC 2.7.8.13). Catalysed by phospho-N-acetylmuramoyl-pentapeptide-transferase: LAC1533_1386.
- Undecaprenyl-diphospho-N-acetylmuramoyl-L-alanyl-D-glutamyl-meso-2,6-diaminopimeloyl-D-alanyl-D-alanine => Undecaprenyl-diphospho-N-acetylmuramoyl-(N-acetylglucosamine)-L-alanyl-D-glutamyl-meso-2,6-diaminopimeloyl-D-alanyl-D-alanine. Undecaprenyl-diphospho-N-acetylmuramoyl-L-alanyl-D-glutamyl-meso-2,6-diaminopimeloyl-D-alanyl-D-alanine + UDP-N-acetyl-alpha-D-glucosamine <=> Undecaprenyl-diphospho-N-acetylmuramoyl-(N-acetylglucosamine)-L-alanyl-D-glutamyl-meso-2,6-diaminopimeloyl-D-alanyl-D-alanine + UDP (R05032, EC 2.4.1.227). Catalysed by UDP-N-acetylglucosamine--N-acetylmuramyl-(pentapeptide) pyrophosphoryl-undecaprenol N-acetylglucosamine transferase: LAC1533_1384.
- UDP-N-acetyl-3-(1-carboxyvinyl)-D-glucosamine => UDP-N-acetylmuramate. UDP-N-acetylmuramate + NADP+ <=> UDP-N-acetyl-3-(1-carboxyvinyl)-D-glucosamine + NADPH + H+ (R03192, EC 1.3.1.98). Catalysed by UDP-N-acetylmuramate dehydrogenase: LAC1533_0867.
- D-Alanine <=> D-Alanyl-D-alanine. ATP + 2 D-Alanine <=> ADP + Orthophosphate + D-Alanyl-D-alanine (R01150, EC 6.3.2.4). Catalysed by D-alanine-D-alanine ligase: LAC1533_1782.
- di-trans,poly-cis-Undecaprenol => di-trans,poly-cis-Undecaprenyl phosphate. ATP + di-trans,poly-cis-Undecaprenol <=> ADP + di-trans,poly-cis-Undecaprenyl phosphate (R05626, EC 2.7.1.66). Catalysed by undecaprenol kinase: LAC1533_1174.
- trans,trans-Farnesyl diphosphate => di-trans,poly-cis-Undecaprenyl diphosphate. trans,trans-Farnesyl diphosphate + 8 Isopentenyl diphosphate <=> di-trans,poly-cis-Undecaprenyl diphosphate + 8 Diphosphate (R06447, EC 2.5.1.31). Catalysed by undecaprenyl diphosphate synthase: LAC1533_1050.
- di-trans,poly-cis-Undecaprenyl diphosphate => di-trans,poly-cis-Undecaprenyl phosphate. di-trans,poly-cis-Undecaprenyl diphosphate + H2O <=> di-trans,poly-cis-Undecaprenyl phosphate + Orthophosphate (R05627, EC 3.6.1.27). Catalysed by undecaprenyl-diphosphatase: LAC1533_0548.

## Other genes on the map
- LAC1533_1266: Multimodular transpeptidase-transglycosylase / Penicillin-binding protein 1A/1B (PBP1) [K05366; EC 2.4.99.28, 3.4.16.4]
- LAC1533_0955: Multimodular transpeptidase-transglycosylase [K12555; EC 2.4.99.28, 3.4.16.4]
- LAC1533_1387: Cell division protein FtsI [Peptidoglycan synthetase] [K08724]
- LAC1533_2082: Cell division protein FtsI [Peptidoglycan synthetase] [K21465]
- LAC1533_0699: D-alanyl-D-alanine carboxypeptidase [K07258; EC 3.4.16.4]
